Organism: Clostridium botulinum A str. Hall. Proteins placed by automatic annotation (unreviewed entries).

Sub-pathway: coproporphyrinogen-III from 5-aminolevulinate
Step 1 of 4: porphobilinogen synthase (EC 4.2.1.24). Genes: hemB (CBO0923, A5I0B5)
  2 5-aminolevulinate = porphobilinogen + 2 H2O + H(+) [RHEA:24064]

Pathway: protoporphyrin-IX biosynthesis (porphyrin-containing compound metabolism) in Clostridium botulinum A str. Hall.
